# Glycerophospholipid metabolism - Geobacter metallireducens
KEGG pathway gme00564
Organism: Geobacter metallireducens (Prokaryotes > Bacteria > Thermodesulfobacteriota > Geobacter)
Projected from a reference pathway through KEGG orthologs, so not all of it need apply to this organism.
Class: Metabolism > Lipid metabolism

[Phosphatidylethanolamine (PE) biosynthesis, PA => PS => PE (module M00093, complete in this genome)]
1. Phosphatidate => CDP-diacylglycerol. CTP + Phosphatidate <=> Diphosphate + CDP-diacylglycerol (R01799, EC 2.7.7.41). Catalysed by phosphatidate cytidylyltransferase: cdsA (Gmet_1255).
2. CDP-diacylglycerol => Phosphatidylserine. CDP-diacylglycerol + L-Serine <=> CMP + Phosphatidylserine (R01800, EC 2.7.8.8). Catalysed by CDP-diacylglycerol---serine O-phosphatidyltransferase: pssA (Gmet_1264).
3. Phosphatidylserine => Phosphatidylethanolamine. Phosphatidylserine <=> Phosphatidylethanolamine + CO2 (R02055, EC 4.1.1.65). Catalysed by phosphatidylserine decarboxylase: Gmet_1263, Gmet_1483.

[Further reactions]
- 1,2-Diacyl-sn-glycerol => Phosphatidate. ATP + 1,2-Diacyl-sn-glycerol <=> ADP + Phosphatidate (R02240, EC 2.7.1.107). Catalysed by diacylglycerol kinase (ATP): Gmet_2369.
- sn-Glycerol 3-phosphate <=> Glycerone phosphate. sn-Glycerol 3-phosphate + NAD+ <=> Glycerone phosphate + NADH + H+ (R00842, EC 1.1.1.94). Catalysed by glycerol-3-phosphate dehydrogenase (NAD(P)+): gpsA (Gmet_0008).
- 1-Acyl-sn-glycerol 3-phosphate => Phosphatidate. Phosphatidate + CoA <=> 1-Acyl-sn-glycerol 3-phosphate + Acyl-CoA (R02241, EC 2.3.1.51). Catalysed by 1-acyl-sn-glycerol-3-phosphate acyltransferase: Gmet_0363, Gmet_0934.
- sn-Glycerol 3-phosphate <=> Glycerone phosphate. sn-Glycerol 3-phosphate + NADP+ <=> Glycerone phosphate + NADPH + H+ (R00844, EC 1.1.1.94). Catalysed by glycerol-3-phosphate dehydrogenase (NAD(P)+): gpsA.
- sn-Glycerol 3-phosphate <=> Glycerone phosphate. sn-Glycerol 3-phosphate + FAD <=> Glycerone phosphate + FADH2 (R00848, EC 1.1.5.3). Catalysed by glycerol-3-phosphate dehydrogenase: glpA (Gmet_1677).
- sn-Glycerol 3-phosphate => 1-Acyl-sn-glycerol 3-phosphate. Acyl phosphate + sn-Glycerol 3-phosphate <=> 1-Acyl-sn-glycerol 3-phosphate + Orthophosphate (R12241, EC 2.3.1.275). Catalysed by acyl phosphate:glycerol-3-phosphate acyltransferase: plsY (Gmet_3020).
- 2-Acyl-sn-glycero-3-phosphoethanolamine => Phosphatidylethanolamine. Acyl-[acyl-carrier protein] + 2-Acyl-sn-glycero-3-phosphoethanolamine <=> Acyl-carrier protein + Phosphatidylethanolamine (R04864, EC 2.3.1.40). Catalysed by acyl-[acyl-carrier-protein]-phospholipid O-acyltransferase / long-chain-fatty-acid--[acyl-carrier-protein] ligase: Gmet_0086.
- CDP-diacylglycerol => Phosphatidylglycerophosphate. CDP-diacylglycerol + sn-Glycerol 3-phosphate <=> CMP + Phosphatidylglycerophosphate (R01801, EC 2.7.8.5). Catalysed by CDP-diacylglycerol---glycerol-3-phosphate 3-phosphatidyltransferase: pgsA-1 (Gmet_1952).
- Phosphatidylglycerophosphate => Phosphatidylglycerol. Phosphatidylglycerophosphate + H2O <=> Phosphatidylglycerol + Orthophosphate (R02029, EC 3.1.3.27). Catalysed by phosphatidylglycerophosphatase A: pgpA (Gmet_0195).
- CDP-diacylglycerol + Phosphatidylglycerol => Cardiolipin. Phosphatidylglycerol + CDP-diacylglycerol <=> Cardiolipin + CMP (R02030, EC 2.7.8.41). Catalysed by cardiolipin synthase (CMP-forming): pgsA-2 (Gmet_0822).
- Phosphatidylglycerol => Cardiolipin. 2 Phosphatidylglycerol <=> Cardiolipin + Glycerol (R07390, EC 2.7.8.-). Catalysed by cardiolipin synthase A/B: cls-2 (Gmet_0065), cls-1 (Gmet_3078).
- Phosphatidylglycerol => Cardiolipin. Phosphatidylglycerol + Phosphatidylethanolamine <=> Cardiolipin + Ethanolamine (R11062, EC 2.7.8.-). Catalysed by cardiolipin synthase C: Gmet_0078.

[Modules complete in this genome]
- Phosphatidylethanolamine (PE) biosynthesis, PA => PS => PE (M00093)
